Organism: Saccharum spontaneum
Source: MapMan bin assignment (PLAZA 5.0)

Genes assigned to this bin (1):
- Sspon.04G0010220-1A

MapMan bin: RNA processing > pre-mRNA splicing > U12-type-intron-specific minor spliceosome > splicing factor (RGH3)
Identifier: 16.2.4.3
Parent bin: RNA processing > pre-mRNA splicing > U12-type-intron-specific minor spliceosome
